A KEGG organism pathway
Organism: Ancylobacter pratisalsi (Prokaryotes > Bacteria > Alphaproteobacteria > Ancylobacter)
The steps and any description are KEGG's general ones. This genome's genes are matched to them by orthology.

[Genes]
- G3A50_07725: 16S ribosomal RNA [K01977]
- G3A50_15125: 16S ribosomal RNA [K01977]
- G3A50_07710: 23S ribosomal RNA [K01980]
- G3A50_15140: 23S ribosomal RNA [K01980]
- rrf (G3A50_07705): 5S ribosomal RNA [K01985]
- rrf (G3A50_15145): 5S ribosomal RNA [K01985]
- rpsA (G3A50_09810): 30S ribosomal protein S1 [K02945]
- G3A50_19645: 30S ribosomal protein S2 [K02967]
- rpsC (G3A50_00595): 30S ribosomal protein S3 [K02982]
- rpsD (G3A50_18670): 30S ribosomal protein S4 [K02986]
- rpsE (G3A50_00540): 30S ribosomal protein S5 [K02988]
- rpsF (G3A50_01530): 30S ribosomal protein S6 [K02990]
- rpsG (G3A50_00645): 30S ribosomal protein S7 [K02992]
- rpsH (G3A50_00555): 30S ribosomal protein S8 [K02994]
- rpsI (G3A50_18330): 30S ribosomal protein S9 [K02996]
- rpsJ (G3A50_00630): 30S ribosomal protein S10 [K02946]
- rpsK (G3A50_00510): 30S ribosomal protein S11 [K02948]
- G3A50_00650: 30S ribosomal protein S12 [K02950]
- rpsM (G3A50_00515): 30S ribosomal protein S13 [K02952]
- rpsN (G3A50_00560): 30S ribosomal protein S14 [K02954]
- rpsO (G3A50_09620): 30S ribosomal protein S15 [K02956]
- rpsP (G3A50_05580): 30S ribosomal protein S16 [K02959]
- rpsQ (G3A50_00580): 30S ribosomal protein S17 [K02961]
- rpsR (G3A50_01535): 30S ribosomal protein S18 [K02963]
- rpsS (G3A50_00605): 30S ribosomal protein S19 [K02965]
- rpsT (G3A50_15805): 30S ribosomal protein S20 [K02968]
- rpsU (G3A50_08995): 30S ribosomal protein S21 [K02970]
- rpsU (G3A50_17125): 30S ribosomal protein S21 [K02970]
- rplA (G3A50_00685): 50S ribosomal protein L1 [K02863]
- rplB (G3A50_00610): 50S ribosomal protein L2 [K02886]
- rplC (G3A50_00625): 50S ribosomal protein L3 [K02906]
- rplD (G3A50_00620): 50S ribosomal protein L4 [K02926]
- rplE (G3A50_00565): 50S ribosomal protein L5 [K02931]
- rplF (G3A50_00550): 50S ribosomal protein L6 [K02933]
- rplI (G3A50_01545): 50S ribosomal protein L9 [K02939]
- rplJ (G3A50_00680): 50S ribosomal protein L10 [K02864]
- rplK (G3A50_00690): 50S ribosomal protein L11 [K02867]
- rplL (G3A50_00675): 50S ribosomal protein L7/L12 [K02935]
- rplM (G3A50_18325): 50S ribosomal protein L13 [K02871]
- rplN (G3A50_00575): 50S ribosomal protein L14 [K02874]
- G3A50_00530: 50S ribosomal protein L15 [K02876]
- rplP (G3A50_00590): 50S ribosomal protein L16 [K02878]
- rplQ (G3A50_00500): 50S ribosomal protein L17 [K02879]
- rplR (G3A50_00545): 50S ribosomal protein L18 [K02881]
- rplS (G3A50_05560): 50S ribosomal protein L19 [K02884]
- rplT (G3A50_10895): 50S ribosomal protein L20 [K02887]
- rplU (G3A50_14215): 50S ribosomal protein L21 [K02888]
- rplV (G3A50_00600): 50S ribosomal protein L22 [K02890]
- G3A50_00615: 50S ribosomal protein L23 [K02892]
- rplX (G3A50_00570): 50S ribosomal protein L24 [K02895]
- G3A50_02930: 50S ribosomal protein L25/general stress protein Ctc [K02897]
- rpmA (G3A50_14220): 50S ribosomal protein L27 [K02899]
- rpmB (G3A50_14615): 50S ribosomal protein L28 [K02902]
- rpmC (G3A50_00585): 50S ribosomal protein L29 [K02904]
- rpmD (G3A50_00535): 50S ribosomal protein L30 [K02907]
- rpmE (G3A50_06430): 50S ribosomal protein L31 [K02909]
- G3A50_05480: 50S ribosomal protein L32 [K02911]
- rpmG (G3A50_00325): 50S ribosomal protein L33 [K02913]
- rpmH (G3A50_11035): 50S ribosomal protein L34 [K02914]
- rpmI (G3A50_10900): 50S ribosomal protein L35 [K02916]
- rpmJ (G3A50_06575): 50S ribosomal protein L36 [K02919]

This pathway is Ribosome - Ancylobacter pratisalsi.
KEGG pathway apra03010
Class: Genetic Information Processing > Translation
